AGORA2 Cutibacterium acnes ERR2221336: Fructose and mannose metabolism
Organism: Cutibacterium acnes ERR2221336
5 reactions and 6 genes.

1. D-Fructose 1-Phosphate D-Glyceraldehyde-3-Phosphate-Lyase (FBA2), EC 4.1.2.13
   D-Fructose 1-phosphate <=> Dihydroxyacetone phosphate + D-Glyceraldehyde  (cytosol)
   Genes: ERR2221336.contigs.RAST.CDS.160

2. Hexokinase (D-Mannose:ATP) (HEX4), EC 2.7.1.1, 2.7.1.7
   ATP + D-Mannose => ADP + H+ + D-Mannose 6-phosphate  (cytosol)

3. Mannose-6-Phosphate Isomerase (MAN6PI), EC 5.3.1.8
   D-Mannose 6-phosphate <=> D-Fructose 6-phosphate  (cytosol)
   Genes: ERR2221336.contigs.RAST.CDS.1463 or ERR2221336.contigs.RAST.CDS.216 or ERR2221336.contigs.RAST.CDS.980

4. mannose-1-phosphate guanylyltransferase (MAN1PT), EC 2.7.7.13
   GTP + H+ + D-Mannose 1-phosphate => GDP-alpha-D-mannose(2-) + Diphosphate  (cytosol)
   Genes: ERR2221336.contigs.RAST.CDS.836

5. D-Sorbitol Dehydrogenase (D-Fructose Producing) (SBTD_D2), EC 1.1.1.14, 1.1.1.15
   NAD+ + D-glucitol => D-Fructose + H+ + NADH  (cytosol)
   Genes: ERR2221336.contigs.RAST.CDS.2077